Pathway: Mismatch repair - Acidiferrobacter sp. SPIII_3
KEGG pathway acii03430
Organism: Acidiferrobacter sp. SPIII_3 (Prokaryotes > Bacteria > other Gammaproteobacteria > Acidiferrobacter)
Projected from a reference pathway through KEGG orthologs, so not all of it need apply to this organism.
Class: Genetic Information Processing > Replication and repair

DNA mismatch repair (MMR) is a highly conserved biological pathway that plays a key role in maintaining genomic stability. MMR corrects DNA mismatches generated during DNA replication, thereby preventing mutations from becoming permanent in dividing cells. MMR also suppresses homologous recombination and was recently shown to play a role in DNA damage signaling. Defects in MMR are associated with genome-wide instability, predisposition to certain types of cancer including HNPCC, resistance to certain chemotherapeutic agents, and abnormalities in meiosis and sterility in mammalian systems. The Escherichia coli MMR pathway has been extensively studied and is well characterized. In E. coli, the mismatch-activated MutS-MutL-ATP complex licenses MutH to incise the nearest unmethylated GATC sequence. UvrD and an exonuclease generate a gap. This gap is filled by pol III and DNA ligase. The GATC sites are then methylated by Dam. Several human MMR proteins have been identified based on their homology to E. coli MMR proteins. These include human homologs of MutS and MutL. Although E. coli MutS and MutL proteins are homodimers, human MutS and MutL homologs are heterodimers. The role of hemimethylated dGATC sites as a signal for strand discrimination is not conserved from E. coli to human. Human MMR is presumed to be nick-directed in vivo, and is thought to discriminate daughter and template strands using a strand-specific nick.

Genes:
  C4901_10915: DNA mismatch repair protein MutS [K07456]
  C4901_11080: ATP-dependent helicase [K03657; EC 5.6.2.4]
  C4901_15665: ATP-dependent DNA helicase [K03657; EC 5.6.2.4]
  C4901_16930: DNA helicase II [K03657; EC 5.6.2.4]
  xseA (C4901_10780): exodeoxyribonuclease VII large subunit [K03601; EC 3.1.11.6]
  C4901_04315: exodeoxyribonuclease VII small subunit [K03602; EC 3.1.11.6]
  recJ (C4901_09445): single-stranded-DNA-specific exonuclease RecJ [K07462; EC 3.1.-.-]
  C4901_13965: single-stranded DNA-binding protein [K03111]
  C4901_10365: DNA polymerase III subunit alpha [K02337; EC 2.7.7.7]
  C4901_00015: DNA polymerase III subunit beta [K02338; EC 2.7.7.7]
  holA (C4901_02840): DNA polymerase III subunit delta [K02340; EC 2.7.7.7]
  holB (C4901_08870): DNA polymerase III subunit delta' [K02341; EC 2.7.7.7]
  C4901_05845: DNA polymerase III subunit epsilon [K02342; EC 2.7.7.7]
  C4901_15670: exonuclease [K02342; EC 2.7.7.7]
  C4901_12540: DNA polymerase III subunit chi [K02339; EC 2.7.7.7]
  ligA (C4901_07960): DNA ligase [K01972; EC 6.5.1.2]
  C4901_02100: DNA methylase [K06223; EC 2.1.1.72]
